Pathway: Starch and sucrose metabolism - Buttiauxella agrestis
KEGG pathway bage00500
Organism: Buttiauxella agrestis (Prokaryotes > Bacteria > Enterobacteria > Buttiauxella)
Projected from a reference pathway through KEGG orthologs, so not all of it need apply to this organism.
Class: Metabolism > Carbohydrate metabolism

Glycogen biosynthesis, glucose-1P => glycogen/starch (module M00854, complete in this genome):
Step 1: D-Glucose 1-phosphate => UDP-glucose. UTP + D-Glucose 1-phosphate <=> Diphosphate + UDP-glucose (R00289, EC 2.7.7.9). Catalysed by UTP--glucose-1-phosphate uridylyltransferase: galF (BADSM9389_14930), BADSM9389_23280.
Step 2: UDP-glucose => Amylose. Reaction R00292. No gene is listed for this step.
Step 3: From the substrate of step 1: D-Glucose 1-phosphate => ADP-glucose. ATP + D-Glucose 1-phosphate <=> Diphosphate + ADP-glucose (R00948, EC 2.7.7.27). Catalysed by glucose-1-phosphate adenylyltransferase: glgC (BADSM9389_02710).
Step 4: ADP-glucose => Amylose. ADP-glucose + Amylose <=> ADP + Amylose (R02421, EC 2.4.1.21). Catalysed by starch synthase: glgA (BADSM9389_02720).
Step 5: Amylose <=> Starch (R02110, EC 2.4.1.18). Catalysed by 1,4-alpha-glucan branching enzyme: BADSM9389_02690.

Glycogen degradation, glycogen => glucose-6P (module M00855, complete in this genome):
Step 1: Starch => D-Glucose 1-phosphate. Starch + Orthophosphate <=> Amylose + D-Glucose 1-phosphate (R02111, EC 2.4.1.1). Catalysed by glycogen phosphorylase: BADSM9389_02730, BADSM9389_02790; 4-alpha-glucanotransferase: BADSM9389_02800; glycogen debranching enzyme: glgX (BADSM9389_02700).
Step 2: D-Glucose 1-phosphate <=> D-Glucose 6-phosphate (R08639, EC 5.4.2.2). Catalysed by phosphoglucomutase: BADSM9389_29270.

Further reactions:
  D-Glucose => D-Glucose 6-phosphate. ATP + D-Glucose <=> ADP + D-Glucose 6-phosphate (R00299, EC 2.7.1.2). Catalysed by glucokinase: BADSM9389_11780.
  alpha,alpha-Trehalose => D-Glucose. alpha,alpha-Trehalose + H2O <=> 2 D-Glucose (R00010, EC 3.2.1.28). Catalysed by alpha,alpha-trehalase: treA (BADSM9389_18400).
  beta-D-Glucose 1-phosphate <=> D-Glucose 6-phosphate (R11310, EC 5.4.2.6). Catalysed by beta-phosphoglucomutase: BADSM9389_20600.
  D-Glucose 6-phosphate <=> D-Fructose 6-phosphate (R00771, EC 5.3.1.9). Catalysed by glucose-6-phosphate isomerase: BADSM9389_38290; glucose-6-phosphate isomerase, archaeal: BADSM9389_06480, BADSM9389_06490.
  UDP-glucose + D-Glucose 6-phosphate => alpha,alpha'-Trehalose 6-phosphate. UDP-glucose + alpha-D-Glucose 6-phosphate <=> UDP + alpha,alpha'-Trehalose 6-phosphate (R02737, EC 2.4.1.15). Catalysed by trehalose 6-phosphate synthase: BADSM9389_17020.
  alpha,alpha'-Trehalose 6-phosphate => D-Glucose + D-Glucose 6-phosphate. H2O + alpha,alpha'-Trehalose 6-phosphate <=> D-Glucose + D-Glucose 6-phosphate (R00837, EC 3.2.1.122, 3.2.1.93). Catalysed by trehalose-6-phosphate hydrolase: BADSM9389_05230; maltose-6'-phosphate glucosidase: BADSM9389_00200, BADSM9389_10830.
  alpha,alpha'-Trehalose 6-phosphate => alpha,alpha-Trehalose. alpha,alpha'-Trehalose 6-phosphate + H2O <=> alpha,alpha-Trehalose + Orthophosphate (R02778, EC 3.1.3.12). Catalysed by trehalose 6-phosphate phosphatase: BADSM9389_17010.
  alpha,alpha-Trehalose => alpha,alpha'-Trehalose 6-phosphate. alpha,alpha-Trehalose + Protein N(pi)-phospho-L-histidine <=> alpha,alpha'-Trehalose 6-phosphate + Protein histidine (R02780, EC 2.7.1.201). Catalysed by sugar PTS system EIIA component: BADSM9389_11500; trehalose PTS system EIIBC or EIIBCA component: BADSM9389_05240.
  D-Glucose 1-phosphate + ADP-glucose => alpha-Maltose 1-phosphate. ADP-glucose + D-Glucose 1-phosphate <=> ADP + alpha-Maltose 1-phosphate (R11530, EC 2.4.1.342). Catalysed by alpha-maltose-1-phosphate synthase: BADSM9389_16620.
  Cellobiose => D-Glucose. Cellobiose + H2O <=> 2 D-Glucose (R00306, EC 3.2.1.21). Catalysed by beta-glucosidase: BADSM9389_28350.
  Cellobiose => 6-Phospho-beta-D-glucosyl-(1,4)-D-glucose. Protein N(pi)-phospho-L-histidine + Cellobiose <=> Protein histidine + 6-Phospho-beta-D-glucosyl-(1,4)-D-glucose (R11172, EC 2.7.1.205). Catalysed by cellobiose PTS system EIIA component: BADSM9389_26560, BADSM9389_39300, BADSM9389_00690; cellobiose PTS system EIIB component: BADSM9389_26580, BADSM9389_28190, BADSM9389_30320, BADSM9389_38040, BADSM9389_39290, BADSM9389_00710; cellobiose PTS system EIIC component: BADSM9389_26570, celB (BADSM9389_28160), celB (BADSM9389_30340), BADSM9389_38020, BADSM9389_39280, BADSM9389_00700, BADSM9389_05800, BADSM9389_08440, BADSM9389_19300.
  6-Phospho-beta-D-glucosyl-(1,4)-D-glucose => D-Glucose 6-phosphate + D-Glucose. 6-Phospho-beta-D-glucosyl-(1,4)-D-glucose + H2O <=> D-Glucose + D-Glucose 6-phosphate (R00839, EC 3.2.1.86). Catalysed by 6-phospho-beta-glucosidase: BADSM9389_26540, BADSM9389_30330, BADSM9389_39270; 6-phospho-beta-glucosidase: BADSM9389_28510, BADSM9389_38030, BADSM9389_05690, BADSM9389_07520, BADSM9389_08450, BADSM9389_19290.
  Cellodextrin => Cellobiose + D-Glucose. Cellodextrin + (n-2) H2O <=> (n-2) D-Glucose + Cellobiose (R02887, EC 3.2.1.21). Catalysed by beta-glucosidase: BADSM9389_28350.
  Starch <=> Dextrin + Maltose (R02112, EC 3.2.1.1). Catalysed by alpha-amylase: BADSM9389_01300, BADSM9389_16300.
  Maltose => D-Glucose. Maltose + H2O <=> 2 D-Glucose (R00028, EC 3.2.1.20). Catalysed by alpha-glucosidase: BADSM9389_32470, BADSM9389_13700, BADSM9389_21910.
  Maltose => Maltose 6'-phosphate. Protein N(pi)-phospho-L-histidine + Maltose <=> Protein histidine + Maltose 6'-phosphate (R04111, EC 2.7.1.208). Catalysed by alpha-glucoside PTS system EIICB component: BADSM9389_00190; sugar PTS system EIIA component: BADSM9389_11500; maltose/glucose PTS system EIICB component: BADSM9389_10840, BADSM9389_22810.
  Maltose 6'-phosphate => D-Glucose + D-Glucose 6-phosphate. H2O + Maltose 6'-phosphate <=> D-Glucose + D-Glucose 6-phosphate (R00838, EC 3.2.1.122). Catalysed by maltose-6'-phosphate glucosidase: BADSM9389_00200, BADSM9389_10830.
  Maltose => D-Glucose + Amylose. Amylose + n D-Glucose <=> n Maltose (R05196, EC 2.4.1.25). Catalysed by 4-alpha-glucanotransferase: BADSM9389_02800.
  Maltodextrin => Maltose. Maltodextrin + H2O <=> Maltose (R11262, EC 3.2.1.1). Catalysed by alpha-amylase: BADSM9389_01300, BADSM9389_16300.
  Sucrose => D-Glucose + D-Fructose. Sucrose + H2O <=> D-Fructose + D-Glucose (R00801, EC 3.2.1.20, 3.2.1.26). Catalysed by alpha-glucosidase: BADSM9389_32470, BADSM9389_13700, BADSM9389_21910; beta-fructofuranosidase: BADSM9389_07990.
  D-Fructose => D-Fructose 6-phosphate. ATP + D-Fructose <=> ADP + D-Fructose 6-phosphate (R00760, EC 2.7.1.4). Catalysed by fructokinase: BADSM9389_32600, BADSM9389_08010.
  Sucrose 6-phosphate => D-Fructose + D-Glucose 6-phosphate. Sucrose 6-phosphate + H2O <=> D-Fructose + D-Glucose 6-phosphate (R03921, EC 3.2.1.26). Catalysed by beta-fructofuranosidase: BADSM9389_07990.
  UDP-glucose => Cellulose. UDP-glucose + Cellulose <=> UDP + Cellulose (R02889, EC 2.4.1.12). Catalysed by cellulose synthase (UDP-forming): BADSM9389_00470.
  beta-D-Glucoside => D-Glucose. beta-D-Glucoside + H2O <=> D-Glucose + ROH (R03527, EC 3.2.1.21). Catalysed by beta-glucosidase: BADSM9389_28350.

Compounds on the reference map, across all species:
UDP-glucose; D-Glucose; D-Fructose 6-phosphate; Sucrose; D-Glucose 6-phosphate; D-Fructose; D-Glucose 1-phosphate; Cellobiose; Maltose; Isomaltose; Starch; Dextran; GDP-glucose; ADP-glucose; CDP-glucose; beta-D-Glucose 1-phosphate; alpha,alpha'-Trehalose 6-phosphate; Amylose; Dextrin; Cellulose; beta-D-Glucoside; 1,3-beta-D-Glucan; Cyclomaltodextrin; alpha,alpha-Trehalose; alpha-D-Glucose 1,6-bisphosphate; Levanbiose; Cellodextrin; Maltodextrin; Sucrose 6'-phosphate; Maltose 6'-phosphate; (2,1-beta-D-Fructosyl)n; 6-Phospho-beta-D-glucosyl-(1,4)-D-glucose; 3-Ketosucrose; Levan; 1-alpha-D-[(1->4)-alpha-D-Glucosyl](n-1)-alpha-D-glucopyranoside; Sucrose 6-phosphate; alpha-Maltose 1-phosphate

Modules complete in this genome:
  Glycogen degradation, glycogen => glucose-6P (M00855)
  Glycogen biosynthesis, glucose-1P => glycogen/starch (M00854)

Related pathways:
  Glycolysis / Gluconeogenesis; Amino sugar and nucleotide sugar metabolism
